Organism: Novosphingobium kunmingense. Proteins placed by automatic annotation (unreviewed entries).

Sub-pathway: L-cysteine from L-serine
Step 2 of 2: cysteine synthase (EC 2.5.1.47). Genes: B0I00_0627 (A0A2N0I2J9)
  O-acetyl-L-serine + hydrogen sulfide = L-cysteine + acetate [RHEA:14829]

Pathway: L-cysteine biosynthesis (amino-acid biosynthesis) in Novosphingobium kunmingense.
